Organism: Kribbella turkmenica. Proteins placed by automatic annotation (unreviewed entries).

Sub-pathway: 2-amino-4-hydroxy-6-hydroxymethyl-7,8-dihydropteridine diphosphate from 7,8-dihydroneopterin triphosphate
Step 3 of 4: dihydroneopterin aldolase (EC 4.1.2.25). Genes: folB (E1218_00185, A0A4R4XIA9)
  7,8-dihydroneopterin = 6-hydroxymethyl-7,8-dihydropterin + glycolaldehyde [RHEA:10540]
Step 4 of 4: 2-amino-4-hydroxy-6-hydroxymethyldihydropteridine diphosphokinase (EC 2.7.6.3). Genes: folK (E1218_00190, A0A4R4XJ93)
  6-hydroxymethyl-7,8-dihydropterin + ATP = (7,8-dihydropterin-6-yl)methyl diphosphate + AMP + H(+) [RHEA:11412]

Sub-pathway: 7,8-dihydrofolate from 2-amino-4-hydroxy-6-hydroxymethyl-7,8-dihydropteridine diphosphate and 4-aminobenzoate
Step 1 of 2: dihydropteroate synthase (EC 2.5.1.15). Genes: folP (E1218_01400, A0A4R4XHY4)
  (7,8-dihydropterin-6-yl)methyl diphosphate + 4-aminobenzoate = 7,8-dihydropteroate + diphosphate [RHEA:19949]

Not placed at a step:
Other members. Genes: folP (E1218_30820, A0A4R4WHL5), E1218_26505 (A0A4R4WN05)

Pathway: tetrahydrofolate biosynthesis (cofactor biosynthesis) in Kribbella turkmenica.
